# Vancomycin resistance - Flavobacterium arcticum
KEGG pathway fat01502
Organism: Flavobacterium arcticum (Prokaryotes > Bacteria > Bacteroidota > Flavobacterium)
Derived from the reference map by orthology, which does not show that the pathway is active here.
Class: Human Diseases > Drug resistance: antimicrobial

[Genes]
  DVK85_00220: peptidase M15 [K08641; EC 3.4.13.22]
  DVK85_11940: D-alanine--D-alanine ligase [K01921; EC 6.3.2.4]
  alr (DVK85_02080): alanine racemase [K01775; EC 5.1.1.1]
  DVK85_04915: bifunctional UDP-N-acetylmuramoyl-tripeptide:D-alanyl-D-alanine ligase/alanine racemase [K01798; EC 5.1.1.1, 6.3.2.10]
  murF (DVK85_01840): UDP-N-acetylmuramoyl-tripeptide--D-alanyl-D-alanine ligase [K01929; EC 6.3.2.10]
  DVK85_08385: phospho-N-acetylmuramoyl-pentapeptide-transferase [K01000; EC 2.7.8.13]
  murG (DVK85_08400): undecaprenyldiphospho-muramoylpentapeptide beta-N-acetylglucosaminyltransferase [K02563; EC 2.4.1.227]
